Glyoxylate Metabolism in Mycobacterium setense DSM 45070
Subsystem of EMBL GEMs Mycobacterium setense DSM 45070, a genome-scale metabolic model of Mycobacterium setense DSM 45070. It holds 3 reactions and 2 genes.
The model file names no subsystems; reactions are grouped by the subsystem or pathway that their identifiers have in BiGG, VMH, KEGG or MetaCyc, so a group may be only a fragment of its pathway.

reaction | equation | compartment | EC | gene rule | PMID
Glycerate kinase | ATP + (R)-Glycerate -> 3-Phospho-D-glycerate + ADP + H+ | cytosol | 2.7.1.31 | WP_039379024.1 | -
Glycolate dehydrogenase (NAD) | Glyoxylate + H+ + NADH -> Glycolate + NAD+ | cytosol | 1.1.1.79 | WP_039378729.1 | -
OXACOAL | ATP + CoA + Oxalate -> AMP + Oxalyl-CoA + Diphosphate | cytosol | 6.2.1.8 | - | -

Genes: WP_039379024.1, WP_039378729.1